OPUNC01G34540 targets (part 3 of 5)
Oryza punctata, PlantRegMap

Method: promoter scan with the factor's binding motif, no further support

Genes with the motif in their promoter, continued:
OPUNC04G03070, OPUNC04G03100, OPUNC04G03280, OPUNC04G03310, OPUNC04G03320, OPUNC04G03360, OPUNC04G03380, OPUNC04G03430, OPUNC04G03630, OPUNC04G03640, OPUNC04G03650, OPUNC04G03710, OPUNC04G03740, OPUNC04G03840, OPUNC04G03970, OPUNC04G03980, OPUNC04G04000, OPUNC04G04040, OPUNC04G04070, OPUNC04G04210, OPUNC04G04220, OPUNC04G04330, OPUNC04G04350, OPUNC04G04380, OPUNC04G04420,
OPUNC04G04430, OPUNC04G04460, OPUNC04G04470, OPUNC04G04480, OPUNC04G04490, OPUNC04G04560, OPUNC04G04630, OPUNC04G04640, OPUNC04G04650, OPUNC04G04680, OPUNC04G04830, OPUNC04G04860, OPUNC04G04900, OPUNC04G04910, OPUNC04G04930, OPUNC04G05020, OPUNC04G05030, OPUNC04G05090, OPUNC04G05130, OPUNC04G05140, OPUNC04G05150, OPUNC04G05160, OPUNC04G05180, OPUNC04G05220, OPUNC04G05280,
OPUNC04G05300, OPUNC04G05380, OPUNC04G05400, OPUNC04G05440, OPUNC04G05540, OPUNC04G05600, OPUNC04G05640, OPUNC04G05690, OPUNC04G05740, OPUNC04G05750, OPUNC04G05780, OPUNC04G05790, OPUNC04G05800, OPUNC04G05810, OPUNC04G05860, OPUNC04G06090, OPUNC04G06100, OPUNC04G06110, OPUNC04G06120, OPUNC04G06130, OPUNC04G06160, OPUNC04G06230, OPUNC04G06250, OPUNC04G06260, OPUNC04G06290,
OPUNC04G06370, OPUNC04G06390, OPUNC04G06400, OPUNC04G06420, OPUNC04G06450, OPUNC04G06490, OPUNC04G06510, OPUNC04G06530, OPUNC04G06550, OPUNC04G06690, OPUNC04G06790, OPUNC04G06820, OPUNC04G06830, OPUNC04G06880, OPUNC04G06900, OPUNC04G06940, OPUNC04G06950, OPUNC04G06960, OPUNC04G06970, OPUNC04G07010, OPUNC04G07020, OPUNC04G07070, OPUNC04G07080, OPUNC04G07120, OPUNC04G07140,
OPUNC04G07150, OPUNC04G07160, OPUNC04G07170, OPUNC04G07300, OPUNC04G07380, OPUNC04G07390, OPUNC04G07630, OPUNC04G07640, OPUNC04G07660, OPUNC04G07690, OPUNC04G07700, OPUNC04G07710, OPUNC04G07720, OPUNC04G07770, OPUNC04G07780, OPUNC04G07790, OPUNC04G07800, OPUNC04G07810, OPUNC04G07880, OPUNC04G07900, OPUNC04G07930, OPUNC04G07980, OPUNC04G08020, OPUNC04G08050, OPUNC04G08100,
OPUNC04G08120, OPUNC04G08130, OPUNC04G08150, OPUNC04G08170, OPUNC04G08180, OPUNC04G08200, OPUNC04G08210, OPUNC04G08230, OPUNC04G08240, OPUNC04G08340, OPUNC04G08350, OPUNC04G08400, OPUNC04G08440, OPUNC04G08490, OPUNC04G08520, OPUNC04G08540, OPUNC04G08580, OPUNC04G08630, OPUNC04G08720, OPUNC04G08760, OPUNC04G08780, OPUNC04G08790, OPUNC04G08820, OPUNC04G08830, OPUNC04G08840,
OPUNC04G08860, OPUNC04G08910, OPUNC04G08930, OPUNC04G08940, OPUNC04G08960, OPUNC04G08970, OPUNC04G09030, OPUNC04G09040, OPUNC04G09050, OPUNC04G09070, OPUNC04G09120, OPUNC04G09140, OPUNC04G09190, OPUNC04G09260, OPUNC04G09270, OPUNC04G09300, OPUNC04G09310, OPUNC04G09350, OPUNC04G09540, OPUNC04G09550, OPUNC04G09570, OPUNC04G09680, OPUNC04G09690, OPUNC04G09920, OPUNC04G09960,
OPUNC04G09980, OPUNC04G09990, OPUNC04G10030, OPUNC04G10070, OPUNC04G10090, OPUNC04G10160, OPUNC04G10170, OPUNC04G10220, OPUNC04G10250, OPUNC04G10330, OPUNC04G10350, OPUNC04G10470, OPUNC04G10540, OPUNC04G10560, OPUNC04G10700, OPUNC04G10710, OPUNC04G10720, OPUNC04G10760, OPUNC04G10820, OPUNC04G10880, OPUNC04G10910, OPUNC04G10930, OPUNC04G10940, OPUNC04G10950, OPUNC04G10990,
OPUNC04G11020, OPUNC04G11040, OPUNC04G11050, OPUNC04G11060, OPUNC04G11070, OPUNC04G11110, OPUNC04G11150, OPUNC04G11160, OPUNC04G11180, OPUNC04G11210, OPUNC04G11240, OPUNC04G11250, OPUNC04G11280, OPUNC04G11300, OPUNC04G11330, OPUNC04G11370, OPUNC04G11380, OPUNC04G11410, OPUNC04G11450, OPUNC04G11480, OPUNC04G11490, OPUNC04G11610, OPUNC04G11620, OPUNC04G11650, OPUNC04G11710,
OPUNC04G11820, OPUNC04G11840, OPUNC04G11850, OPUNC04G11860, OPUNC04G11870, OPUNC04G11890, OPUNC04G11910, OPUNC04G12180, OPUNC04G12230, OPUNC04G12270, OPUNC04G12430, OPUNC04G12550, OPUNC04G12570, OPUNC04G12630, OPUNC04G12720, OPUNC04G12740, OPUNC04G12770, OPUNC04G12780, OPUNC04G12790, OPUNC04G12820, OPUNC04G12840, OPUNC04G12900, OPUNC04G13000, OPUNC04G13010, OPUNC04G13020,
OPUNC04G13040, OPUNC04G13050, OPUNC04G13110, OPUNC04G13130, OPUNC04G13140, OPUNC04G13150, OPUNC04G13310, OPUNC04G13320, OPUNC04G13340, OPUNC04G13430, OPUNC04G13450, OPUNC04G13580, OPUNC04G13590, OPUNC04G13670, OPUNC04G13680, OPUNC04G13690, OPUNC04G13710, OPUNC04G13760, OPUNC04G13800, OPUNC04G13830, OPUNC04G13840, OPUNC04G13850, OPUNC04G13860, OPUNC04G13890, OPUNC04G13920,
OPUNC04G13970, OPUNC04G13990, OPUNC04G14010, OPUNC04G14050, OPUNC04G14060, OPUNC04G14080, OPUNC04G14090, OPUNC04G14130, OPUNC04G14140, OPUNC04G14170, OPUNC04G14190, OPUNC04G14220, OPUNC04G14240, OPUNC04G14250, OPUNC04G14280, OPUNC04G14290, OPUNC04G14330, OPUNC04G14340, OPUNC04G14350, OPUNC04G14370, OPUNC04G14380, OPUNC04G14470, OPUNC04G14480, OPUNC04G14510, OPUNC04G14550,
OPUNC04G14560, OPUNC04G14640, OPUNC04G14650, OPUNC04G14670, OPUNC04G14740, OPUNC04G14780, OPUNC04G14790, OPUNC04G14930, OPUNC04G14970, OPUNC04G15060, OPUNC04G15070, OPUNC04G15110, OPUNC04G15120, OPUNC04G15160, OPUNC04G15210, OPUNC04G15230, OPUNC04G15240, OPUNC04G15360, OPUNC04G15370, OPUNC04G15380, OPUNC04G15410, OPUNC04G15470, OPUNC04G15550, OPUNC04G15570, OPUNC04G15590,
OPUNC04G15660, OPUNC04G15680, OPUNC04G15740, OPUNC04G15750, OPUNC04G15780, OPUNC04G15790, OPUNC04G15840, OPUNC04G15850, OPUNC04G15870, OPUNC04G15900, OPUNC04G15920, OPUNC04G16000, OPUNC04G16020, OPUNC04G16030, OPUNC04G16040, OPUNC04G16120, OPUNC04G16130, OPUNC04G16170, OPUNC04G16210, OPUNC04G16280, OPUNC04G16290, OPUNC04G16320, OPUNC04G16420, OPUNC04G16520, OPUNC04G16530,
OPUNC04G16560, OPUNC04G16570, OPUNC04G16600, OPUNC04G16610, OPUNC04G16640, OPUNC04G16680, OPUNC04G16710, OPUNC04G16720, OPUNC04G16790, OPUNC04G16860, OPUNC04G16880, OPUNC04G16900, OPUNC04G16930, OPUNC04G17070, OPUNC04G17100, OPUNC04G17140, OPUNC04G17150, OPUNC04G17160, OPUNC04G17180, OPUNC04G17190, OPUNC04G17200, OPUNC04G17210, OPUNC04G17220, OPUNC04G17270, OPUNC04G17280,
OPUNC04G17300, OPUNC04G17320, OPUNC04G17340, OPUNC04G17380, OPUNC04G17400, OPUNC04G17620, OPUNC04G17650, OPUNC04G17690, OPUNC04G17710, OPUNC04G17740, OPUNC04G17770, OPUNC04G17780, OPUNC04G17800, OPUNC04G17830, OPUNC04G17930, OPUNC04G17990, OPUNC04G18040, OPUNC04G18070, OPUNC04G18080, OPUNC04G18170, OPUNC04G18180, OPUNC04G18190, OPUNC04G18210, OPUNC04G18220, OPUNC04G18280,
OPUNC04G18290, OPUNC04G18390, OPUNC04G18410, OPUNC04G18420, OPUNC04G18480, OPUNC04G18510, OPUNC04G18570, OPUNC04G18640, OPUNC04G18690, OPUNC04G18710, OPUNC04G18750, OPUNC04G18800, OPUNC04G18860, OPUNC04G18910, OPUNC04G18920, OPUNC04G19010, OPUNC04G19080, OPUNC04G19090, OPUNC04G19210, OPUNC04G19240, OPUNC04G19260, OPUNC04G19270, OPUNC04G19290, OPUNC04G19320, OPUNC04G19360,
OPUNC04G19370, OPUNC04G19410, OPUNC04G19470, OPUNC04G19530, OPUNC04G19600, OPUNC04G19680, OPUNC04G19710, OPUNC04G19720, OPUNC04G19730, OPUNC04G19740, OPUNC04G19760, OPUNC04G19800, OPUNC04G19830, OPUNC04G19860, OPUNC04G19940, OPUNC04G19950, OPUNC04G19960, OPUNC04G20100, OPUNC04G20160, OPUNC04G20310, OPUNC04G20320, OPUNC04G20330, OPUNC04G20430, OPUNC04G20610, OPUNC04G20620,
OPUNC04G20650, OPUNC04G20680, OPUNC04G20700, OPUNC04G20900, OPUNC04G20910, OPUNC04G20920, OPUNC04G21100, OPUNC04G21110, OPUNC04G21120, OPUNC04G21130, OPUNC04G21180, OPUNC04G21230, OPUNC04G21300, OPUNC04G21340, OPUNC04G21410, OPUNC04G21520, OPUNC04G21570, OPUNC04G21690, OPUNC04G21750, OPUNC04G21760, OPUNC04G21770, OPUNC04G21820, OPUNC04G21850, OPUNC04G21930, OPUNC04G21980,
OPUNC04G21990, OPUNC04G22120, OPUNC04G22160, OPUNC04G22170, OPUNC04G22210, OPUNC04G22220, OPUNC04G22260, OPUNC04G22270, OPUNC04G22310, OPUNC04G22400, OPUNC04G22470, OPUNC04G22530, OPUNC04G22590, OPUNC04G22600, OPUNC04G22660, OPUNC04G22800, OPUNC04G22810, OPUNC04G22820, OPUNC04G22890, OPUNC04G22900, OPUNC04G22910, OPUNC04G22930, OPUNC04G22940, OPUNC04G22980, OPUNC04G23010,
OPUNC04G23030, OPUNC04G23040, OPUNC04G23100, OPUNC04G23130, OPUNC04G23160, OPUNC04G23180, OPUNC04G23290, OPUNC04G23450, OPUNC04G23460, OPUNC04G23470, OPUNC04G23480, OPUNC04G23490, OPUNC04G23510, OPUNC04G23520, OPUNC04G23530, OPUNC04G23540, OPUNC04G23600, OPUNC04G23650, OPUNC04G23770, OPUNC04G23780, OPUNC04G23840, OPUNC04G23900, OPUNC04G23930, OPUNC04G23940, OPUNC04G24040,
OPUNC04G24090, OPUNC04G24100, OPUNC04G24110, OPUNC04G24140, OPUNC04G24200, OPUNC04G24210, OPUNC04G24220, OPUNC04G24230, OPUNC04G24280, OPUNC04G24300, OPUNC04G24310, OPUNC04G24330, OPUNC04G24410, OPUNC04G24420, OPUNC04G24430, OPUNC04G24450, OPUNC04G24520, OPUNC04G24600, OPUNC04G24610, OPUNC04G24620, OPUNC04G24660, OPUNC04G24670, OPUNC04G24700, OPUNC04G24730, OPUNC04G24830,
OPUNC04G24840, OPUNC04G24860, OPUNC04G24870, OPUNC04G24910, OPUNC04G24920, OPUNC04G24930, OPUNC04G24980, OPUNC04G25050, OPUNC04G25060, OPUNC04G25130, OPUNC04G25150, OPUNC04G25170, OPUNC04G25190, OPUNC04G25260, OPUNC04G25280, OPUNC04G25290, OPUNC04G25310, OPUNC04G25320, OPUNC04G25410, OPUNC04G25460, OPUNC04G25500, OPUNC04G25570, OPUNC04G25590, OPUNC04G25600, OPUNC04G25610,
OPUNC04G25650, OPUNC04G25730, OPUNC04G25780, OPUNC04G25790, OPUNC04G25800, OPUNC04G25860, OPUNC04G25870, OPUNC04G25880, OPUNC04G25910, OPUNC04G25960, OPUNC04G26010, OPUNC04G26060, OPUNC04G26070, OPUNC04G26080, OPUNC04G26090, OPUNC04G26200, OPUNC04G26330, OPUNC04G26350, OPUNC04G26430, OPUNC04G26440, OPUNC04G26500, OPUNC04G26630, OPUNC04G26640, OPUNC04G26680, OPUNC04G26690,
OPUNC04G26720, OPUNC04G26810, OPUNC04G26820, OPUNC04G26850, OPUNC04G26860, OPUNC04G26880, OPUNC04G26930, OPUNC04G26980, OPUNC04G27060, OPUNC04G27070, OPUNC04G27100, OPUNC04G27120, OPUNC04G27170, OPUNC04G27180, OPUNC04G27190, OPUNC04G27220, OPUNC04G27240, OPUNC04G27290, OPUNC04G27310, OPUNC04G27410, OPUNC04G27450, OPUNC04G27470, OPUNC04G27530, OPUNC04G27580, OPUNC04G27590,
OPUNC04G27670, OPUNC04G27730, OPUNC04G27750, OPUNC04G27800, OPUNC04G27810, OPUNC04G27830, OPUNC04G27860, OPUNC04G27900, OPUNC04G28030, OPUNC04G28040, OPUNC04G28160, OPUNC04G28210, OPUNC04G28280, OPUNC04G28310, OPUNC04G28340, OPUNC04G28410, OPUNC04G28460, OPUNC04G28500, OPUNC04G28520, OPUNC04G28550, OPUNC05G00120, OPUNC05G00150, OPUNC05G00170, OPUNC05G00210, OPUNC05G00220,
OPUNC05G00260, OPUNC05G00280, OPUNC05G00420, OPUNC05G00450, OPUNC05G00490, OPUNC05G00500, OPUNC05G00550, OPUNC05G00640, OPUNC05G00700, OPUNC05G00750, OPUNC05G00760, OPUNC05G00780, OPUNC05G00800, OPUNC05G00850, OPUNC05G00870, OPUNC05G00880, OPUNC05G00900, OPUNC05G00910, OPUNC05G00950, OPUNC05G00960, OPUNC05G00990, OPUNC05G01000, OPUNC05G01040, OPUNC05G01080, OPUNC05G01090,
OPUNC05G01120, OPUNC05G01140, OPUNC05G01180, OPUNC05G01200, OPUNC05G01240, OPUNC05G01250, OPUNC05G01400, OPUNC05G01440, OPUNC05G01520, OPUNC05G01600, OPUNC05G01640, OPUNC05G01680, OPUNC05G01830, OPUNC05G01850, OPUNC05G01860, OPUNC05G01890, OPUNC05G01910, OPUNC05G01930, OPUNC05G01940, OPUNC05G01980, OPUNC05G01990, OPUNC05G02060, OPUNC05G02140, OPUNC05G02170, OPUNC05G02190,
OPUNC05G02200, OPUNC05G02220, OPUNC05G02260, OPUNC05G02350, OPUNC05G02390, OPUNC05G02440, OPUNC05G02510, OPUNC05G02550, OPUNC05G02570, OPUNC05G02580, OPUNC05G02650, OPUNC05G02670, OPUNC05G02680, OPUNC05G02690, OPUNC05G02810, OPUNC05G02830, OPUNC05G02840, OPUNC05G02850, OPUNC05G02870, OPUNC05G02880, OPUNC05G02900, OPUNC05G02920, OPUNC05G02930, OPUNC05G02950, OPUNC05G02980,
OPUNC05G03010, OPUNC05G03020, OPUNC05G03060, OPUNC05G03070, OPUNC05G03080, OPUNC05G03140, OPUNC05G03150, OPUNC05G03190, OPUNC05G03220, OPUNC05G03240, OPUNC05G03250, OPUNC05G03280, OPUNC05G03290, OPUNC05G03300, OPUNC05G03320, OPUNC05G03350, OPUNC05G03370, OPUNC05G03390, OPUNC05G03400, OPUNC05G03470, OPUNC05G03500, OPUNC05G03540, OPUNC05G03550, OPUNC05G03600, OPUNC05G03620,
OPUNC05G03640, OPUNC05G03670, OPUNC05G03680, OPUNC05G03730, OPUNC05G03740, OPUNC05G03810, OPUNC05G03860, OPUNC05G03890, OPUNC05G03930, OPUNC05G03970, OPUNC05G04000, OPUNC05G04010, OPUNC05G04020, OPUNC05G04030, OPUNC05G04040, OPUNC05G04070, OPUNC05G04120, OPUNC05G04190, OPUNC05G04200, OPUNC05G04260, OPUNC05G04270, OPUNC05G04320, OPUNC05G04410, OPUNC05G04430, OPUNC05G04450,
OPUNC05G04500, OPUNC05G04590, OPUNC05G04660, OPUNC05G04690, OPUNC05G04700, OPUNC05G04710, OPUNC05G04750, OPUNC05G04770, OPUNC05G04780, OPUNC05G04810, OPUNC05G04880, OPUNC05G04900, OPUNC05G04930, OPUNC05G04950, OPUNC05G04980, OPUNC05G04990, OPUNC05G05030, OPUNC05G05070, OPUNC05G05080, OPUNC05G05120, OPUNC05G05160, OPUNC05G05170, OPUNC05G05190, OPUNC05G05210, OPUNC05G05230,
OPUNC05G05250, OPUNC05G05340, OPUNC05G05350, OPUNC05G05360, OPUNC05G05390, OPUNC05G05420, OPUNC05G05500, OPUNC05G05530, OPUNC05G05700, OPUNC05G05710, OPUNC05G05720, OPUNC05G05760, OPUNC05G05900, OPUNC05G05920, OPUNC05G05960, OPUNC05G06010, OPUNC05G06020, OPUNC05G06100, OPUNC05G06140, OPUNC05G06190, OPUNC05G06240, OPUNC05G06380, OPUNC05G06390, OPUNC05G06440, OPUNC05G06510,
OPUNC05G06620, OPUNC05G06630, OPUNC05G06700, OPUNC05G06720, OPUNC05G06730, OPUNC05G06800, OPUNC05G06870, OPUNC05G06890, OPUNC05G06930, OPUNC05G06940, OPUNC05G07010, OPUNC05G07040, OPUNC05G07110, OPUNC05G07180, OPUNC05G07240, OPUNC05G07270, OPUNC05G07310, OPUNC05G07360, OPUNC05G07390, OPUNC05G07400, OPUNC05G07540, OPUNC05G07570, OPUNC05G07580, OPUNC05G07740, OPUNC05G07820,
OPUNC05G07830, OPUNC05G07900, OPUNC05G07910, OPUNC05G07920, OPUNC05G07980, OPUNC05G08240, OPUNC05G08260, OPUNC05G08320, OPUNC05G08330, OPUNC05G08350, OPUNC05G08360, OPUNC05G08400, OPUNC05G08420, OPUNC05G08440, OPUNC05G08540, OPUNC05G08570, OPUNC05G08590, OPUNC05G08660, OPUNC05G08870, OPUNC05G09020, OPUNC05G09060, OPUNC05G09130, OPUNC05G09190, OPUNC05G09220, OPUNC05G09320,
OPUNC05G09340, OPUNC05G09430, OPUNC05G09470, OPUNC05G09490, OPUNC05G09500, OPUNC05G09530, OPUNC05G09570, OPUNC05G09610, OPUNC05G09620, OPUNC05G09730, OPUNC05G09750, OPUNC05G09760, OPUNC05G09770, OPUNC05G09810, OPUNC05G09990, OPUNC05G10010, OPUNC05G10030, OPUNC05G10330, OPUNC05G10370, OPUNC05G10500, OPUNC05G10510, OPUNC05G10580, OPUNC05G10600, OPUNC05G10680, OPUNC05G10710,
OPUNC05G10820, OPUNC05G10960, OPUNC05G10980, OPUNC05G11000, OPUNC05G11020, OPUNC05G11050, OPUNC05G11070, OPUNC05G11100, OPUNC05G11110, OPUNC05G11130, OPUNC05G11140, OPUNC05G11150, OPUNC05G11170, OPUNC05G11260, OPUNC05G11280, OPUNC05G11290, OPUNC05G11370, OPUNC05G11400, OPUNC05G11420, OPUNC05G11490, OPUNC05G11500, OPUNC05G11520, OPUNC05G11630, OPUNC05G11670, OPUNC05G11680,
OPUNC05G11700, OPUNC05G11730, OPUNC05G11750, OPUNC05G11790, OPUNC05G11910, OPUNC05G11920, OPUNC05G11960, OPUNC05G11970, OPUNC05G11980, OPUNC05G11990, OPUNC05G12050, OPUNC05G12120, OPUNC05G12140, OPUNC05G12200, OPUNC05G12240, OPUNC05G12250, OPUNC05G12260, OPUNC05G12290, OPUNC05G12320, OPUNC05G12330, OPUNC05G12470, OPUNC05G12520, OPUNC05G12540, OPUNC05G12600, OPUNC05G12690,
OPUNC05G12710, OPUNC05G12760, OPUNC05G12790, OPUNC05G12830, OPUNC05G12840, OPUNC05G12850, OPUNC05G12880, OPUNC05G12920, OPUNC05G12930, OPUNC05G12990, OPUNC05G13010, OPUNC05G13050, OPUNC05G13060, OPUNC05G13070, OPUNC05G13160, OPUNC05G13200, OPUNC05G13220, OPUNC05G13250, OPUNC05G13280, OPUNC05G13320, OPUNC05G13330, OPUNC05G13380, OPUNC05G13400, OPUNC05G13520, OPUNC05G13550,
OPUNC05G13600, OPUNC05G13610, OPUNC05G13640, OPUNC05G13650, OPUNC05G13660, OPUNC05G13700, OPUNC05G13740, OPUNC05G13810, OPUNC05G13840, OPUNC05G13900, OPUNC05G13910, OPUNC05G14060, OPUNC05G14070, OPUNC05G14080, OPUNC05G14090, OPUNC05G14200, OPUNC05G14210, OPUNC05G14220, OPUNC05G14230, OPUNC05G14260, OPUNC05G14280, OPUNC05G14300, OPUNC05G14330, OPUNC05G14400, OPUNC05G14420,
OPUNC05G14460, OPUNC05G14490, OPUNC05G14500, OPUNC05G14530, OPUNC05G14590, OPUNC05G14670, OPUNC05G14700, OPUNC05G14720, OPUNC05G14750, OPUNC05G14770, OPUNC05G14810, OPUNC05G14820, OPUNC05G14840, OPUNC05G14900, OPUNC05G14970, OPUNC05G14980, OPUNC05G15030, OPUNC05G15050, OPUNC05G15190, OPUNC05G15250, OPUNC05G15290, OPUNC05G15410, OPUNC05G15470, OPUNC05G15500, OPUNC05G15640,
OPUNC05G15730, OPUNC05G15760, OPUNC05G15780, OPUNC05G15860, OPUNC05G15900, OPUNC05G15950, OPUNC05G16000, OPUNC05G16120, OPUNC05G16150, OPUNC05G16210, OPUNC05G16320, OPUNC05G16330, OPUNC05G16340, OPUNC05G16360, OPUNC05G16420, OPUNC05G16480, OPUNC05G16600, OPUNC05G16650, OPUNC05G16660, OPUNC05G16680, OPUNC05G16700, OPUNC05G16800, OPUNC05G16830, OPUNC05G16840, OPUNC05G16850,
OPUNC05G16860, OPUNC05G16870, OPUNC05G16950, OPUNC05G17040, OPUNC05G17080, OPUNC05G17090, OPUNC05G17200, OPUNC05G17210, OPUNC05G17230, OPUNC05G17260, OPUNC05G17280, OPUNC05G17290, OPUNC05G17310, OPUNC05G17330, OPUNC05G17350, OPUNC05G17370, OPUNC05G17530, OPUNC05G17540, OPUNC05G17550, OPUNC05G17570, OPUNC05G17610, OPUNC05G17630, OPUNC05G17670, OPUNC05G17690, OPUNC05G17720,
OPUNC05G17760, OPUNC05G17790, OPUNC05G17820, OPUNC05G17830, OPUNC05G17890, OPUNC05G17930, OPUNC05G17970, OPUNC05G17990, OPUNC05G18000, OPUNC05G18010, OPUNC05G18030, OPUNC05G18170, OPUNC05G18180, OPUNC05G18190, OPUNC05G18270, OPUNC05G18310, OPUNC05G18350, OPUNC05G18360, OPUNC05G18390, OPUNC05G18410, OPUNC05G18420, OPUNC05G18440, OPUNC05G18450, OPUNC05G18650, OPUNC05G18660,
OPUNC05G18680, OPUNC05G18720, OPUNC05G18740, OPUNC05G18750, OPUNC05G18770, OPUNC05G18790, OPUNC05G18800, OPUNC05G18850, OPUNC05G18870, OPUNC05G18900, OPUNC05G18960, OPUNC05G18990, OPUNC05G19060, OPUNC05G19070, OPUNC05G19130, OPUNC05G19140, OPUNC05G19210, OPUNC05G19240, OPUNC05G19250, OPUNC05G19260, OPUNC05G19350, OPUNC05G19440, OPUNC05G19500, OPUNC05G19560, OPUNC05G19570,
OPUNC05G19580, OPUNC05G19590, OPUNC05G19630, OPUNC05G19690, OPUNC05G19790, OPUNC05G19830, OPUNC05G19840, OPUNC05G19850, OPUNC05G19900, OPUNC05G19940, OPUNC05G19970, OPUNC05G19980, OPUNC05G20070, OPUNC05G20100, OPUNC05G20140, OPUNC05G20170, OPUNC05G20200, OPUNC05G20220, OPUNC05G20360, OPUNC05G20380, OPUNC05G20410, OPUNC05G20440, OPUNC05G20450, OPUNC05G20460, OPUNC05G20550,
OPUNC05G20810, OPUNC05G20840, OPUNC05G20890, OPUNC05G20950, OPUNC05G20970, OPUNC05G20980, OPUNC05G21010, OPUNC05G21020, OPUNC05G21040, OPUNC05G21070, OPUNC05G21160, OPUNC05G21170, OPUNC05G21220, OPUNC05G21230, OPUNC05G21270, OPUNC05G21280, OPUNC05G21310, OPUNC05G21340, OPUNC05G21360, OPUNC05G21490, OPUNC05G21500, OPUNC05G21570, OPUNC05G21580, OPUNC05G21590, OPUNC05G21600,
OPUNC05G21660, OPUNC05G21670, OPUNC05G21780, OPUNC05G21800, OPUNC05G21860, OPUNC05G22010, OPUNC05G22030, OPUNC05G22110, OPUNC05G22170, OPUNC05G22180, OPUNC05G22210, OPUNC05G22220, OPUNC05G22240, OPUNC05G22250, OPUNC05G22260, OPUNC05G22290, OPUNC05G22310, OPUNC05G22360, OPUNC05G22370, OPUNC05G22380, OPUNC05G22390, OPUNC05G22400, OPUNC05G22430, OPUNC05G22470, OPUNC05G22500,
OPUNC05G22510, OPUNC05G22520, OPUNC05G22530, OPUNC05G22580, OPUNC05G22600, OPUNC05G22610, OPUNC05G22620, OPUNC05G22630, OPUNC05G22690, OPUNC05G22710, OPUNC05G22730, OPUNC05G22750, OPUNC05G22870, OPUNC05G22890, OPUNC05G22900, OPUNC05G22910, OPUNC05G22930, OPUNC05G22960, OPUNC05G22990, OPUNC05G23000, OPUNC05G23030, OPUNC05G23040, OPUNC05G23050, OPUNC05G23060, OPUNC05G23070,
OPUNC05G23100, OPUNC05G23180, OPUNC05G23220, OPUNC05G23230, OPUNC05G23270, OPUNC05G23320, OPUNC05G23370, OPUNC05G23420, OPUNC05G23430, OPUNC05G23440, OPUNC05G23470, OPUNC05G23520, OPUNC05G23540, OPUNC05G23550, OPUNC05G23560, OPUNC05G23590, OPUNC05G23620, OPUNC05G23630, OPUNC05G23650, OPUNC05G23720, OPUNC05G23760, OPUNC05G23790, OPUNC05G23820, OPUNC05G23830, OPUNC05G23930,
OPUNC05G23960, OPUNC05G24020, OPUNC05G24090, OPUNC05G24130, OPUNC05G24210, OPUNC05G24220, OPUNC05G24240, OPUNC05G24260, OPUNC05G24270, OPUNC05G24290, OPUNC05G24310, OPUNC05G24320, OPUNC05G24570, OPUNC05G24580, OPUNC05G24600, OPUNC05G24610, OPUNC05G24640, OPUNC05G24660, OPUNC05G24690, OPUNC05G24720, OPUNC05G25000, OPUNC05G25010, OPUNC05G25020, OPUNC05G25090, OPUNC05G25110,
OPUNC05G25150, OPUNC05G25160, OPUNC05G25270, OPUNC05G25470, OPUNC05G25560, OPUNC05G25570, OPUNC05G25590, OPUNC05G25640, OPUNC05G25650, OPUNC05G25700, OPUNC05G25720, OPUNC05G25760, OPUNC05G25780, OPUNC05G25800, OPUNC05G25810, OPUNC05G25830, OPUNC06G00020, OPUNC06G00070, OPUNC06G00130, OPUNC06G00150, OPUNC06G00160, OPUNC06G00230, OPUNC06G00320, OPUNC06G00370, OPUNC06G00380,
OPUNC06G00430, OPUNC06G00500, OPUNC06G00510, OPUNC06G00600, OPUNC06G00650, OPUNC06G00680, OPUNC06G00710, OPUNC06G00750, OPUNC06G00780, OPUNC06G00800, OPUNC06G00810, OPUNC06G00820, OPUNC06G00830, OPUNC06G00950, OPUNC06G01030, OPUNC06G01070, OPUNC06G01080, OPUNC06G01120, OPUNC06G01130, OPUNC06G01180, OPUNC06G01200, OPUNC06G01270, OPUNC06G01300, OPUNC06G01390, OPUNC06G01510,
OPUNC06G01520, OPUNC06G01530, OPUNC06G01550, OPUNC06G01560, OPUNC06G01630, OPUNC06G01640, OPUNC06G01690, OPUNC06G01710, OPUNC06G01780, OPUNC06G01820, OPUNC06G01910, OPUNC06G01960, OPUNC06G01970, OPUNC06G01980, OPUNC06G02030, OPUNC06G02110, OPUNC06G02120, OPUNC06G02170, OPUNC06G02190, OPUNC06G02240, OPUNC06G02260, OPUNC06G02300, OPUNC06G02310, OPUNC06G02360, OPUNC06G02370,
OPUNC06G02440, OPUNC06G02460, OPUNC06G02470, OPUNC06G02570, OPUNC06G02580, OPUNC06G02590, OPUNC06G02600, OPUNC06G02620, OPUNC06G02650, OPUNC06G02660, OPUNC06G02670, OPUNC06G02710, OPUNC06G02770, OPUNC06G02890, OPUNC06G02920, OPUNC06G02970, OPUNC06G03010, OPUNC06G03020, OPUNC06G03030, OPUNC06G03040, OPUNC06G03100, OPUNC06G03150, OPUNC06G03160, OPUNC06G03230, OPUNC06G03240,
OPUNC06G03250, OPUNC06G03260, OPUNC06G03310, OPUNC06G03380, OPUNC06G03390, OPUNC06G03400, OPUNC06G03410, OPUNC06G03440, OPUNC06G03470, OPUNC06G03490, OPUNC06G03570, OPUNC06G03680, OPUNC06G03690, OPUNC06G03770, OPUNC06G03780, OPUNC06G03830, OPUNC06G03910, OPUNC06G03970, OPUNC06G03980, OPUNC06G04120, OPUNC06G04240, OPUNC06G04280, OPUNC06G04290, OPUNC06G04310, OPUNC06G04330,
OPUNC06G04350, OPUNC06G04400, OPUNC06G04440, OPUNC06G04450, OPUNC06G04460, OPUNC06G04500, OPUNC06G04530, OPUNC06G04540, OPUNC06G04570, OPUNC06G04590, OPUNC06G04630, OPUNC06G04690, OPUNC06G04700, OPUNC06G04710, OPUNC06G04740, OPUNC06G04750, OPUNC06G04760, OPUNC06G04770, OPUNC06G04780, OPUNC06G04850, OPUNC06G04870, OPUNC06G04890, OPUNC06G04920, OPUNC06G04940, OPUNC06G05000,
OPUNC06G05010, OPUNC06G05040, OPUNC06G05060, OPUNC06G05090, OPUNC06G05100, OPUNC06G05110, OPUNC06G05120, OPUNC06G05170, OPUNC06G05180, OPUNC06G05210, OPUNC06G05240, OPUNC06G05250, OPUNC06G05270, OPUNC06G05310, OPUNC06G05340, OPUNC06G05370, OPUNC06G05400, OPUNC06G05410, OPUNC06G05420, OPUNC06G05430, OPUNC06G05440, OPUNC06G05480, OPUNC06G05510, OPUNC06G05520, OPUNC06G05530,
OPUNC06G05540, OPUNC06G05620, OPUNC06G05740, OPUNC06G05860, OPUNC06G05870, OPUNC06G05890, OPUNC06G05960, OPUNC06G06010, OPUNC06G06040, OPUNC06G06090, OPUNC06G06130, OPUNC06G06210, OPUNC06G06230, OPUNC06G06250, OPUNC06G06380, OPUNC06G06440, OPUNC06G06450, OPUNC06G06470, OPUNC06G06570, OPUNC06G06600, OPUNC06G06610, OPUNC06G06620, OPUNC06G06630, OPUNC06G06680, OPUNC06G06710,
OPUNC06G06720, OPUNC06G06770, OPUNC06G06790, OPUNC06G06800, OPUNC06G06820, OPUNC06G06880, OPUNC06G06890, OPUNC06G06910, OPUNC06G06980, OPUNC06G07000, OPUNC06G07010, OPUNC06G07040, OPUNC06G07050, OPUNC06G07110, OPUNC06G07120, OPUNC06G07160, OPUNC06G07220, OPUNC06G07340, OPUNC06G07350, OPUNC06G07370, OPUNC06G07390, OPUNC06G07400, OPUNC06G07410, OPUNC06G07460, OPUNC06G07500,
OPUNC06G07520, OPUNC06G07540, OPUNC06G07610, OPUNC06G07670, OPUNC06G07700, OPUNC06G07710, OPUNC06G07720, OPUNC06G07750, OPUNC06G07780, OPUNC06G07820, OPUNC06G07830, OPUNC06G07840, OPUNC06G07870, OPUNC06G07890, OPUNC06G08000, OPUNC06G08030, OPUNC06G08070, OPUNC06G08140, OPUNC06G08190, OPUNC06G08200, OPUNC06G08210, OPUNC06G08280, OPUNC06G08340, OPUNC06G08360, OPUNC06G08390,
OPUNC06G08440, OPUNC06G08450, OPUNC06G08550, OPUNC06G08590, OPUNC06G08600, OPUNC06G08760, OPUNC06G08820, OPUNC06G08840, OPUNC06G08860, OPUNC06G08870, OPUNC06G08890, OPUNC06G08900, OPUNC06G08940, OPUNC06G08960, OPUNC06G09080, OPUNC06G09140, OPUNC06G09210, OPUNC06G09220, OPUNC06G09240, OPUNC06G09250, OPUNC06G09320, OPUNC06G09380, OPUNC06G09400, OPUNC06G09470, OPUNC06G09530,
OPUNC06G09540, OPUNC06G09570, OPUNC06G09600, OPUNC06G09650, OPUNC06G09710, OPUNC06G09720, OPUNC06G09740, OPUNC06G09760, OPUNC06G09780, OPUNC06G09820, OPUNC06G09900, OPUNC06G09910, OPUNC06G10020, OPUNC06G10100, OPUNC06G10140, OPUNC06G10150, OPUNC06G10190, OPUNC06G10220, OPUNC06G10260, OPUNC06G10280, OPUNC06G10430, OPUNC06G10470, OPUNC06G10540, OPUNC06G10590, OPUNC06G10600,
OPUNC06G10630, OPUNC06G10670, OPUNC06G10680, OPUNC06G10690, OPUNC06G10700, OPUNC06G10720, OPUNC06G10890, OPUNC06G11030, OPUNC06G11060, OPUNC06G11070, OPUNC06G11090, OPUNC06G11140, OPUNC06G11150, OPUNC06G11180, OPUNC06G11190, OPUNC06G11200, OPUNC06G11210, OPUNC06G11220, OPUNC06G11260, OPUNC06G11320, OPUNC06G11470, OPUNC06G11480, OPUNC06G11490, OPUNC06G11500, OPUNC06G11510,
OPUNC06G11530, OPUNC06G11580, OPUNC06G11600, OPUNC06G11610, OPUNC06G11670, OPUNC06G11680, OPUNC06G11690, OPUNC06G11710, OPUNC06G11740, OPUNC06G11770, OPUNC06G12040, OPUNC06G12050, OPUNC06G12100, OPUNC06G12120, OPUNC06G12150, OPUNC06G12210, OPUNC06G12230, OPUNC06G12260, OPUNC06G12290, OPUNC06G12300, OPUNC06G12330, OPUNC06G12340, OPUNC06G12400, OPUNC06G12410, OPUNC06G12420,
OPUNC06G12510, OPUNC06G12540, OPUNC06G12560, OPUNC06G12590, OPUNC06G12650, OPUNC06G12670, OPUNC06G12710, OPUNC06G12750, OPUNC06G12950, OPUNC06G13000, OPUNC06G13050, OPUNC06G13090, OPUNC06G13100, OPUNC06G13160, OPUNC06G13170, OPUNC06G13280, OPUNC06G13330, OPUNC06G13390, OPUNC06G13420, OPUNC06G13810, OPUNC06G13830, OPUNC06G13860, OPUNC06G13870, OPUNC06G14000, OPUNC06G14030,
OPUNC06G14130, OPUNC06G14190, OPUNC06G14280, OPUNC06G14300, OPUNC06G14430, OPUNC06G14460, OPUNC06G14540, OPUNC06G14570, OPUNC06G14650, OPUNC06G14660, OPUNC06G14690, OPUNC06G14760, OPUNC06G14820, OPUNC06G14870, OPUNC06G14880, OPUNC06G14890, OPUNC06G15180, OPUNC06G15290, OPUNC06G15330, OPUNC06G15350, OPUNC06G15410, OPUNC06G15520, OPUNC06G15530, OPUNC06G15580, OPUNC06G15600
